AGORA2 Fructobacillus durionis DSM 19113: Tryptophan metabolism
Organism: Fructobacillus durionis DSM 19113
9 reactions and 6 genes.

- 2 Acetyl-CoA <=> Acetoacetyl-CoA + Coenzyme A in the cytosol. Acetyl Coenzyme A C-Acetyltransferase (EC 2.3.1.9), no gene assigned.
- chorismate + L-glutamine => anthranilate + L-glutamate + proton + Pyruvate in the cytosol. anthranilate synthase (EC 4.1.3.27), encoded by BMZ93_RS03705 and unknown gene.
- anthranilate + 5-Phospho-alpha-D-ribose 1-diphosphate => Diphosphate + N-(5-Phospho-D-ribosyl)anthranilate in the cytosol. anthranilate phosphoribosyltransferase (EC 2.4.2.18), encoded by BMZ93_RS03715.
- N-(5-Phospho-D-ribosyl)anthranilate <=> 1-(2-Carboxyphenylamino)-1-deoxy-D-ribulose 5-phosphate in the cytosol. phosphoribosylanthranilate isomerase (EC 5.3.1.24), encoded by BMZ93_RS03725.
- 1-(2-Carboxyphenylamino)-1-deoxy-D-ribulose 5-phosphate + proton => C-(3-Indolyl)-glycerol 3-phosphate + Carbon dioxide + Water in the cytosol. indole-3-glycerol-phosphate synthase (EC 4.1.1.48), encoded by BMZ93_RS03720.
- C-(3-Indolyl)-glycerol 3-phosphate + L-serine => Glyceraldehyde 3-phosphate + Water + L-tryptophan in the cytosol. tryptophan synthase (indoleglycerol phosphate) (EC 4.2.1.20), encoded by BMZ93_RS03730 and BMZ93_RS03735.
- C-(3-Indolyl)-glycerol 3-phosphate <=> Glyceraldehyde 3-phosphate + Indole in the cytosol. (1S,2R)-1-C-(indol-3-yl)glycerol 3-phosphate (EC 4.2.1.20), encoded by BMZ93_RS03730 and BMZ93_RS03735.
- Indole + L-serine => Water + L-tryptophan in the cytosol. tryptophan synthase (indole) (EC 4.2.1.122, 4.2.1.20), encoded by BMZ93_RS03730 and BMZ93_RS03735.
- chorismate + Ammonium => anthranilate + Water + proton + Pyruvate in the cytosol. anthranilate synthase 2 (EC 4.1.3.27), encoded by unknown gene and BMZ93_RS03705.